Agmatine biosynthesis in Leeia aquatica

Class: Amine and polyamine biosynthesis. Proteins placed by automatic annotation (unreviewed entries).

Sub-pathway: agmatine from L-arginine
Step 1 of 1: arginine decarboxylase (EC 4.1.1.19). Genes: speA (HF682_08925, A0A847RVS3)
  L-arginine + H(+) = agmatine + CO2 [RHEA:17641]
